Triacylglycerol biosynthesis in Actinomadura decatromicini

Class: Glycerolipid metabolism. Proteins placed by automatic annotation (unreviewed entries).

Member: diacylglycerol O-acyltransferase (EC 2.3.1.20). Genes: FXF68_03920 (A0A5D3FVM1)
  an acyl-CoA + a 1,2-diacyl-sn-glycerol = a triacyl-sn-glycerol + CoA [RHEA:10868]
